Tyrosine metabolism - Kalymmatonema gypsitolerans
KEGG pathway scys00350
Organism: Kalymmatonema gypsitolerans (Prokaryotes > Bacteria > Cyanobacteriota > Kalymmatonema)
Genes are placed on KEGG's reference pathway by orthology. The organism may not use every step.
Only part of this genome's gene assignments is listed here.
Class: Metabolism > Amino acid metabolism

Reactions:
- L-Tyrosine <=> 3-(4-Hydroxyphenyl)pyruvate. L-Tyrosine + 2-Oxoglutarate <=> 3-(4-Hydroxyphenyl)pyruvate + L-Glutamate (R00734, EC 2.6.1.1, 2.6.1.9). Catalysed by aspartate aminotransferase: NIES4073_18360; histidinol-phosphate aminotransferase: NIES4073_69930, NIES4073_82580.
- 3-(4-Hydroxyphenyl)pyruvate => Homogentisate. 3-(4-Hydroxyphenyl)pyruvate + Oxygen <=> Homogentisate + CO2 (R02521, EC 1.13.11.27). Catalysed by 4-hydroxyphenylpyruvate dioxygenase: NIES4073_44480.
- 3,4-Dihydroxy-L-phenylalanine => Dopamine. 3,4-Dihydroxy-L-phenylalanine <=> Dopamine + CO2 (R02080, EC 4.1.1.28). Catalysed by aromatic-L-amino-acid/L-tryptophan decarboxylase: NIES4073_34080.
- L-Tyrosine => Tyramine. L-Tyrosine <=> Tyramine + CO2 (R00736, EC 4.1.1.28). Catalysed by aromatic-L-amino-acid/L-tryptophan decarboxylase: NIES4073_34080.
- Tyramine => 4-Hydroxyphenylacetaldehyde. Tyramine + H2O + Oxygen <=> 4-Hydroxyphenylacetaldehyde + Ammonia + Hydrogen peroxide (R02382, EC 1.4.3.4). Catalysed by monoamine oxidase: NIES4073_07240, NIES4073_15940, NIES4073_19640, NIES4073_28690, NIES4073_38070, NIES4073_52980, NIES4073_63920, NIES4073_76110.
- Succinate semialdehyde => Succinate. Succinate semialdehyde + NAD+ + H2O <=> Succinate + NADH + H+ (R00713, EC 1.2.1.16). Catalysed by succinate-semialdehyde dehydrogenase / glutarate-semialdehyde dehydrogenase: NIES4073_41240.
- Succinate semialdehyde => Succinate. Succinate semialdehyde + NADP+ + H2O <=> Succinate + NADPH + H+ (R00714, EC 1.2.1.16, 1.2.1.79). Catalysed by succinate-semialdehyde dehydrogenase / glutarate-semialdehyde dehydrogenase: NIES4073_41240.
- Dopamine => 3,4-Dihydroxyphenylacetaldehyde. Dopamine + H2O + Oxygen <=> 3,4-Dihydroxyphenylacetaldehyde + Ammonia + Hydrogen peroxide (R04300, EC 1.4.3.4). Catalysed by monoamine oxidase: NIES4073_07240, NIES4073_15940, NIES4073_19640, NIES4073_28690, NIES4073_38070, NIES4073_52980, NIES4073_63920, NIES4073_76110.
- 3-Methoxytyramine => 3-Methoxy-4-hydroxyphenylacetaldehyde. 3-Methoxytyramine + H2O + Oxygen <=> 3-Methoxy-4-hydroxyphenylacetaldehyde + Hydrogen peroxide + Ammonia (R04890, EC 1.4.3.4). Catalysed by monoamine oxidase: NIES4073_07240, NIES4073_15940, NIES4073_19640, NIES4073_28690, NIES4073_38070, NIES4073_52980, NIES4073_63920, NIES4073_76110.
- L-Noradrenaline => 3,4-Dihydroxymandelaldehyde. L-Noradrenaline + H2O + Oxygen <=> 3,4-Dihydroxymandelaldehyde + Ammonia + Hydrogen peroxide (R02532, EC 1.4.3.4). Catalysed by monoamine oxidase: NIES4073_07240, NIES4073_15940, NIES4073_19640, NIES4073_28690, NIES4073_38070, NIES4073_52980, NIES4073_63920, NIES4073_76110.
- L-Normetanephrine => 3-Methoxy-4-hydroxyphenylglycolaldehyde. L-Normetanephrine + H2O + Oxygen <=> 3-Methoxy-4-hydroxyphenylglycolaldehyde + Ammonia + Hydrogen peroxide (R04893, EC 1.4.3.4). Catalysed by monoamine oxidase: NIES4073_07240, NIES4073_15940, NIES4073_19640, NIES4073_28690, NIES4073_38070, NIES4073_52980, NIES4073_63920, NIES4073_76110.
- L-Adrenaline => 3,4-Dihydroxymandelaldehyde. L-Adrenaline + H2O + Oxygen <=> 3,4-Dihydroxymandelaldehyde + Methylamine + Hydrogen peroxide (R02919, EC 1.4.3.4). Catalysed by monoamine oxidase: NIES4073_07240, NIES4073_15940, NIES4073_19640, NIES4073_28690, NIES4073_38070, NIES4073_52980, NIES4073_63920, NIES4073_76110.
- L-Metanephrine => 3-Methoxy-4-hydroxyphenylglycolaldehyde. L-Metanephrine + H2O + Oxygen <=> 3-Methoxy-4-hydroxyphenylglycolaldehyde + Hydrogen peroxide + Methylamine (R04894, EC 1.4.3.4). Catalysed by monoamine oxidase: NIES4073_07240, NIES4073_15940, NIES4073_19640, NIES4073_28690, NIES4073_38070, NIES4073_52980, NIES4073_63920, NIES4073_76110.
- 3,4-Dihydroxyphenylethyleneglycol <=> 3,4-Dihydroxymandelaldehyde. 3,4-Dihydroxyphenylethyleneglycol + NAD+ <=> 3,4-Dihydroxymandelaldehyde + NADH + H+ (R04880, EC 1.1.1.1). Catalysed by S-(hydroxymethyl)glutathione dehydrogenase / alcohol dehydrogenase: NIES4073_64880.
